(S)-3-hydroxy-3-methylglutaryl-CoA degradation in Drosophila kikkawai

Class: Metabolic intermediate metabolism. Proteins placed by automatic annotation (unreviewed entries).

Sub-pathway: acetoacetate from (S)-3-hydroxy-3-methylglutaryl-CoA
Step 1 of 1: hydroxymethylglutaryl-CoA lyase (EC 4.1.3.4). Genes: Hmgcl (A0A6P4IV04)
  (3S)-3-hydroxy-3-methylglutaryl-CoA = acetoacetate + acetyl-CoA [RHEA:24404]
